Hypercholesterolemia (SMP0120549, PW121805)

Organism: Mus musculus
Category: Metabolite Pathway / Disease
Propagated by homology from SMP0000209

Description
Hypercholesterolemia, also called elevated cholesterol, is an autosomal dominant disorder caused by a defective LDLR gene. The LDLR gene codes for a receptor that binds to low-density lipoprotein which are carriers of cholesterol in the blood. The mutation on the LDLR gene causes the removal of cholesterol from the bloodstream to be limited, resulting in a buildup of cholesterol in the blood. This disorder is characterized by a large accumulation of cholesterol in the blood. Symptoms of the disorder include angina, tendon xanthomas increased risk of cardiac arrest. Treatment with atorvastatin, simvastatin or rosuvastatin, in combination with a heart healthy diet and regular exercise is very effective. It is estimated that hypercholesterolemia affects 1 in 500 individuals in most countries.

Reactions
1. 2 Acetyl-CoA <=> Acetoacetyl-CoA + Coenzyme A; catalysed by Acetyl-CoA acetyltransferase, cytosolic; in Cytoplasm
2. Water + Acetoacetyl-CoA + Acetyl-CoA => 3-Hydroxy-3-methylglutaryl-CoA + Coenzyme A; catalysed by Hydroxymethylglutaryl-CoA synthase, mitochondrial (Hmgcs2); EC 2.3.3.10; in Cytoplasm
3. 3-Hydroxy-3-methylglutaryl-CoA + NADPH => NADP + Mevalonic acid + Coenzyme A; catalysed by 3-hydroxy-3-methylglutaryl-coenzyme A reductase; EC 1.1.1.34; in Endoplasmic Reticulum
4. Adenosine triphosphate + Mevalonic acid => Mevalonic acid-5P + Adenosine diphosphate; EC 2.7.1.36; in Cytoplasm
5. Adenosine triphosphate + Mevalonic acid-5P => (S)-5-Diphosphomevalonic acid + Adenosine diphosphate; catalysed by Phosphomevalonate kinase (Pmvk); EC 2.7.4.2; in Peroxisome
6. Adenosine triphosphate + (S)-5-Diphosphomevalonic acid => Carbon dioxide + Isopentenyl pyrophosphate + Adenosine diphosphate + Phosphate; EC 4.1.1.33; in Cytoplasm
7. Isopentenyl pyrophosphate <=> Dimethylallylpyrophosphate; EC 5.3.3.2; in Peroxisome
8. Dimethylallylpyrophosphate + Isopentenyl pyrophosphate => Geranyl-PP + Pyrophosphate; catalysed by Geranylgeranyl pyrophosphate synthase, Farnesyl pyrophosphate synthase; in Cytoplasm
9. Isopentenyl pyrophosphate + Geranyl-PP => Farnesyl pyrophosphate + Pyrophosphate; catalysed by Geranylgeranyl pyrophosphate synthase, Farnesyl pyrophosphate synthase; in Cytoplasm
10. 2 Farnesyl pyrophosphate + NADPH => Squalene + 2 Pyrophosphate + NADP; EC 2.5.1.21; in Endoplasmic Reticulum Membrane
11. Oxygen + Squalene + NADPH => Water + (S)-2,3-Epoxysqualene + NADP; EC 1.14.13.132; in Endoplasmic Reticulum Membrane
12. (S)-2,3-Epoxysqualene => Lanosterol; EC 5.4.99.7; in Cytoplasm
13. Lanosterol + 3 Oxygen + 3 NADPH => 4 Water + Formic acid + 4,4-Dimethylcholesta-8,14,24-trienol + 3 NADP; EC 1.14.13.70; in Endoplasmic Reticulum Membrane
14. NADPH + 4,4-Dimethylcholesta-8,14,24-trienol => 4,4-Dimethyl-5a-cholesta-8,24-dien-3-b-ol + NADP; EC 1.3.1.70; in Endoplasmic Reticulum Membrane
15. 4,4-Dimethyl-5a-cholesta-8,24-dien-3-b-ol + 3 Oxygen + 3 NADPH => 4 Water + 4a-Methylzymosterol-4-carboxylic acid + 3 NADP; catalysed by Lathosterol oxidase (Sc5d); EC 1.14.13.72; in Endoplasmic Reticulum Membrane
16. 4a-Methylzymosterol-4-carboxylic acid + NADP => Carbon dioxide + NADPH + 3-Keto-4-methylzymosterol; catalysed by UDP-glucuronic acid decarboxylase 1 (Uxs1); EC 1.1.1.170; in Endoplasmic Reticulum Membrane
17. NADPH + 3-Keto-4-methylzymosterol => 4a-Methylzymosterol + NADP; catalysed by WW domain-containing oxidoreductase (Wwox); in Endoplasmic Reticulum Membrane
18. 4a-Methylzymosterol => Zymosterol intermediate 2; spontaneous; in Cytoplasm
19. Zymosterol intermediate 2 + NADPH => 5a-Cholest-8-en-3b-ol + NADP; EC 1.3.1.72; in Endoplasmic Reticulum Membrane
20. Zymosterol intermediate 2 => 5a-Cholesta-7,24-dien-3b-ol; EC 5.3.3.5; in Endoplasmic Reticulum Membrane
21. 5a-Cholesta-7,24-dien-3b-ol + NADPH <=> Lathosterol + NADP; EC 1.3.1.72; in Endoplasmic Reticulum Membrane
22. Oxygen + Lathosterol + NADPH <=> 2 Water + 7-Dehydrocholesterol + NADP; catalysed by Lathosterol oxidase (Sc5d); EC 1.14.21.6; in Endoplasmic Reticulum Membrane
23. NADPH + 7-Dehydrocholesterol => Cholesterol + NADP; EC 5.3.3.5; in Endoplasmic Reticulum Membrane
24. Cholesterol + Fatty acid => Water + Cholesterol Ester; catalysed by Sterol O-acyltransferase 2 (Soat2) in Peroxisome, Lysosomal acid lipase/cholesteryl ester hydrolase (Lipa); EC 2.3.1.26; in Lysosome
25. 7-Dehydrocholesterol => Vitamin D3; spontaneous; in Cytoplasm
26. 7-Dehydrocholesterol => 8-Dehydrocholesterol; spontaneous; in Cytoplasm
27. Lathosterol => 5a-Cholest-8-en-3b-ol; EC 5.3.3.5; in Endoplasmic Reticulum Membrane
28. 5a-Cholesta-7,24-dien-3b-ol => 7-Dehydrodesmosterol; in Cytoplasm
29. 7-Dehydrodesmosterol + NADPH <=> 7-Dehydrocholesterol + NADP; EC 1.3.1.72; in Endoplasmic Reticulum Membrane
30. 7-Dehydrodesmosterol => Desmosterol; in Cytoplasm
31. Desmosterol + NADPH <=> Cholesterol + NADP; EC 1.3.1.72; in Endoplasmic Reticulum Membrane
32. 4,4-Dimethyl-5a-cholesta-8,24-dien-3-b-ol + NADPH => 4,4-Dimethyl-5a-cholesta-8-en-3b-ol + NADP; EC 1.3.1.72; in Endoplasmic Reticulum Membrane
33. Lanosterol + NADPH <=> 24,25-Dihydrolanosterol + NADP; EC 1.3.1.72; in Endoplasmic Reticulum Membrane

Linked pathways
Butyrate Metabolism (SMP0000073) via Acetoacetyl-CoA; Valine, Leucine, and Isoleucine Degradation (SMP0000032) via Acetyl-CoA; Bile Acid Biosynthesis (SMP0000035) via Cholesterol; Fatty Acid Metabolism (SMP0000051) via Acetyl-CoA; Tryptophan Metabolism (SMP0000063) via Acetyl-CoA; Pyruvate Metabolism (SMP0000060) via Acetyl-CoA, Acetoacetyl-CoA; Steroidogenesis (SMP0000130) via Cholesterol

Proteins
WW domain-containing oxidoreductase (Wwox, Q91WL8); Lathosterol oxidase (Sc5d, O88822); UDP-glucuronic acid decarboxylase 1 (Uxs1, Q91XL3); Phosphomevalonate kinase (Pmvk, Q9D1G2); Lysosomal acid lipase/cholesteryl ester hydrolase (Lipa, Q9Z0M5); Hydroxymethylglutaryl-CoA synthase, mitochondrial (Hmgcs2, P54869); Sterol O-acyltransferase 2 (Soat2, O88908)

Metabolites
(S)-2,3-Epoxysqualene; (S)-5-Diphosphomevalonic acid; 24,25-Dihydrolanosterol; 3-Hydroxy-3-methylglutaryl-CoA; 3-Keto-4-methylzymosterol; 4,4-Dimethyl-5a-cholesta-8,24-dien-3-b-ol; 4,4-Dimethyl-5a-cholesta-8-en-3b-ol; 4,4-Dimethylcholesta-8,14,24-trienol; 4a-Methylzymosterol; 4a-Methylzymosterol-4-carboxylic acid; 5a-Cholest-8-en-3b-ol; 5a-Cholesta-7,24-dien-3b-ol; 7-Dehydrocholesterol; 7-Dehydrodesmosterol; 8-Dehydrocholesterol; Acetoacetyl-CoA; Acetyl-CoA; Adenosine diphosphate; Adenosine triphosphate; Carbon dioxide; Cholesterol; Cholesterol Ester; Coenzyme A; Desmosterol; Dimethylallylpyrophosphate; Farnesyl pyrophosphate; Fatty acid; Formic acid; Geranyl-PP; Isopentenyl pyrophosphate; Lanosterol; Lathosterol; Mevalonic acid; Mevalonic acid-5P; NADP; NADPH; Oxygen; Phosphate; Pyrophosphate; Squalene; Vitamin D3; Water; Zymosterol intermediate 2

References
PMID 29083750, PMID 16141072, PMID 15489334, PMID 2055458, PMID 10401001, PMID 21183079, PMID 12020352, PMID 10101267